Organism: Marchantia polymorpha
Source: MapMan bin assignment (MapMan store resource 538)

Genes assigned to this bin (1):
- mapoly0113s0062

MapMan bin: Amino acid metabolism > amino acid degradation > lysine > D-2-hydroxyglutarate dehydrogenase
Identifier: 4.6.4.4
Parent bin: Amino acid metabolism > amino acid degradation > lysine
